Organism: Chitinophaga ginsengisoli. Proteins placed by automatic annotation (unreviewed entries).

Sub-pathway: sn-glycerol 3-phosphate from glycerol
Step 1 of 1: glycerol kinase (EC 2.7.1.30). Genes: glpK (CLV42_101271, A0A2P8GNH0)
  glycerol + ATP = sn-glycerol 3-phosphate + ADP + H(+) [RHEA:21644]

Pathway: glycerol degradation via glycerol kinase pathway (polyol metabolism) in Chitinophaga ginsengisoli.
